Glutamate metabolism in Sporocytophaga myxococcoides DSM 11118
Subsystem of EMBL GEMs Sporocytophaga myxococcoides DSM 11118, a genome-scale metabolic model of Sporocytophaga myxococcoides DSM 11118. It holds 7 reactions and 8 genes.
The model file names no subsystems; reactions are grouped by the subsystem or pathway that their identifiers have in BiGG, VMH, KEGG or MetaCyc, so a group may be only a fragment of its pathway.

1. Glutaminase, EC 6.3.5.5
   L-Glutamine + H2O → L-Glutamate + Ammonium  (periplasm)
   Genes: WP_051312972.1

2. Glutamine synthetase, EC 6.3.1.2
   ATP + L-Glutamate + Ammonium → ADP + L-Glutamine + H+ + Phosphate  (cytosol)
   Genes: WP_028982281.1

3. Glutaminase, EC 6.3.5.5
   L-Glutamine + H2O → L-Glutamate + Ammonium  (cytosol)
   Genes: WP_081671165.1 or WP_081671166.1

4. Glutamate Decarboxylase, EC 4.1.1.15
   L-Glutamate + H+ → 4-Aminobutanoate + CO2  (cytosol)
   Genes: WP_028982490.1

5. Glutamate dehydrogenase  NAD, EC 1.4.1.4
   L-Glutamate + H2O + NAD+ → 2-Oxoglutarate + H+ + NADH + Ammonium  (cytosol)
   Genes: WP_028979794.1

6. Glutamate dehydrogenase (NADP), EC 1.4.1.4
   L-Glutamate + H2O + NADP+ ⇌ 2-Oxoglutarate + H+ + NADPH + Ammonium  (cytosol)
   Genes: WP_028979794.1

7. Glutamate synthase (NADPH), EC 1.4.1.13
   2-Oxoglutarate + L-Glutamine + H+ + NADPH → 2 L-Glutamate + NADP+  (cytosol)
   Genes: WP_028978891.1 and WP_028978892.1